Quorum sensing - Halanaeroarchaeum sp. HSR-CO
KEGG pathway hahs02024
Organism: Halanaeroarchaeum sp. HSR-CO (Prokaryotes > Archaea > Methanobacteriota > Halanaeroarchaeum)
Derived from the reference map by orthology, which does not show that the pathway is active here.
Class: Cellular Processes > Cellular community - prokaryotes

## Genes
  trpE (HSRCO_2330): Anthranilate/para-aminobenzoate synthase component I [K01657; EC 4.1.3.27]
  pabA (HSRCO_2329): Anthranilate/para-aminobenzoate synthase component II [K01658; EC 4.1.3.27]
  faa1 (HSRCO_2643): Long-chain acyl-CoA synthetase (AMP-forming) [K01897; EC 6.2.1.3]
  livG (HSRCO_0436): branched-chain amino acid transport system ATP-binding protein [K01995]
  livG3 (HSRCO_1159): branched-chain amino acid transport system ATP-binding protein [K01995]
  livF (HSRCO_0432): branched-chain amino acid transport system ATP-binding protein [K01996]
  livF2 (HSRCO_0796): branched-chain amino acid transport system ATP-binding protein [K01996]
  livF3 (HSRCO_1158): branched-chain amino acid transport system ATP-binding protein [K01996]
  livH2 (HSRCO_0793): branched-chain amino acid transport system permease protein [K01997]
  livH3 (HSRCO_1161): branched-chain amino acid transport system permease protein [K01997]
  livM (HSRCO_0435): branched-chain amino acid transport system permease protein [K01998]
  livM2 (HSRCO_0794): branched-chain amino acid transport system permease protein [K01998]
  livM3 (HSRCO_1160): branched-chain amino acid transport system permease protein [K01998]
  livK (HSRCO_0433): branched-chain amino acid transport system substrate-binding protein [K01999]
  livK2 (HSRCO_0800): branched-chain amino acid transport system substrate-binding protein [K01999]
  livK3 (HSRCO_1162): branched-chain amino acid transport system substrate-binding protein [K01999]
  dppD (HSRCO_0094): peptide/nickel transport system ATP-binding protein [K02031]
  ddpA (HSRCO_0097): peptide/nickel transport system substrate-binding protein [K02035]
  potA4 (HSRCO_1808): putative spermidine/putrescine transport system ATP-binding protein [K02052]
  potC (HSRCO_1240): putative spermidine/putrescine transport system permease protein [K02053]
  thiP2 (HSRCO_1807): putative spermidine/putrescine transport system permease protein [K02053, K02054]
  potB (HSRCO_1241): putative spermidine/putrescine transport system permease protein [K02054]
  potD (HSRCO_1243): putative spermidine/putrescine transport system substrate-binding protein [K02055]
  potD2 (HSRCO_1809): putative spermidine/putrescine transport system substrate-binding protein [K02055]
  secY (HSRCO_2375): preprotein translocase subunit SecY [K03076]
  ffh (HSRCO_2814): Signal recognition particle GTPase [K03106; EC 3.6.5.4]
  ftsY (HSRCO_2812): fused signal recognition particle receptor [K03110]
